Phytohormone action > brassinosteroid > conjugation and degradation > steroid sulphotransferase
Brassica napus, MapMan bin assignment (PLAZA 5.0)

Identifier: 11.3.3.1
Parent bin: Phytohormone action > brassinosteroid > conjugation and degradation

Genes assigned to this bin (7):
A02p33600, A02p33610, A09p24630, A09p24650, A09p24730, C02p51720, C09p31650
